# Cytoskeleton in muscle cells - Cynara cardunculus var. scolymus (artichoke)
KEGG pathway ccav04820
Organism: Cynara cardunculus var. scolymus (artichoke) (Eukaryotes > Plants > Eudicots > Daisy family)
The steps and any description are KEGG's general ones. This genome's genes are matched to them by orthology.
Class: Cellular Processes > Cell motility

Genes
  112502796: LIM domain-containing protein PLIM2b-like [K09377]
  112511448: LIM domain-containing protein WLIM1-like [K09377]
  112511548: LIM domain-containing protein WLIM1-like [K09377]
  112526437: LIM domain-containing protein PLIM2c-like [K09377]
  112529563: LIM domain-containing protein WLIM2b-like [K09377]
  112511055: LIM domain-containing protein WLIM2b [K09377]
  112514323: LIM domain-containing protein WLIM1-like [K09377]
  112516440: pollen-specific protein SF3-like [K09377]
  112525371: LIM domain-containing protein WLIM2b-like [K09377]
  112502781: F-actin-capping protein subunit alpha isoform X1 [K10364]
  112508527: probable F-actin-capping protein subunit beta [K10365]
  112511397: probable F-actin-capping protein subunit beta [K10365]
  112508822: enolase [K01689; EC 4.2.1.11]
  112509134: enolase 1-like [K01689; EC 4.2.1.11]
  112502957: enolase 1, chloroplastic [K01689; EC 4.2.1.11]
  112522991: cytosolic enolase 3 isoform X1 [K01689; EC 4.2.1.11]
  112519258: enolase [K01689; EC 4.2.1.11]
  112517644: enolase [K01689; EC 4.2.1.11]
  112502552: AMP deaminase-like isoform X1 [K01490; EC 3.5.4.6]
  112512631: AMP deaminase-like isoform X1 [K01490; EC 3.5.4.6]
  112527600: probable AMP deaminase isoform X1 [K01490; EC 3.5.4.6]
  112500597: SUN domain-containing protein 1-like [K19347]
